OBART07G25780 targets (part 2 of 7)
Oryza barthii, PlantRegMap

Method: promoter scan with the factor's binding motif, no further support

Genes with the motif in their promoter, continued:
OBART01G45970, OBART02G00020, OBART02G00030, OBART02G00040, OBART02G00120, OBART02G00140, OBART02G00150, OBART02G00170, OBART02G00200, OBART02G00240, OBART02G00260, OBART02G00280, OBART02G00310, OBART02G00320, OBART02G00330, OBART02G00340, OBART02G00390, OBART02G00400, OBART02G00420, OBART02G00430, OBART02G00460, OBART02G00480, OBART02G00500, OBART02G00510, OBART02G00530,
OBART02G00550, OBART02G00560, OBART02G00570, OBART02G00580, OBART02G00620, OBART02G00640, OBART02G00670, OBART02G00680, OBART02G00690, OBART02G00720, OBART02G00730, OBART02G00740, OBART02G00750, OBART02G00760, OBART02G00770, OBART02G00790, OBART02G00810, OBART02G00830, OBART02G00880, OBART02G00890, OBART02G00900, OBART02G00910, OBART02G00980, OBART02G01020, OBART02G01050,
OBART02G01060, OBART02G01090, OBART02G01100, OBART02G01120, OBART02G01130, OBART02G01140, OBART02G01170, OBART02G01180, OBART02G01200, OBART02G01220, OBART02G01300, OBART02G01310, OBART02G01380, OBART02G01390, OBART02G01420, OBART02G01430, OBART02G01470, OBART02G01500, OBART02G01530, OBART02G01540, OBART02G01570, OBART02G01580, OBART02G01590, OBART02G01600, OBART02G01610,
OBART02G01630, OBART02G01650, OBART02G01690, OBART02G01700, OBART02G01710, OBART02G01730, OBART02G01760, OBART02G01770, OBART02G01780, OBART02G01870, OBART02G01890, OBART02G01900, OBART02G01910, OBART02G01920, OBART02G01930, OBART02G01940, OBART02G01950, OBART02G01960, OBART02G01970, OBART02G02030, OBART02G02080, OBART02G02110, OBART02G02130, OBART02G02170, OBART02G02180,
OBART02G02200, OBART02G02210, OBART02G02220, OBART02G02230, OBART02G02240, OBART02G02250, OBART02G02260, OBART02G02270, OBART02G02290, OBART02G02340, OBART02G02360, OBART02G02390, OBART02G02410, OBART02G02430, OBART02G02440, OBART02G02480, OBART02G02490, OBART02G02500, OBART02G02510, OBART02G02530, OBART02G02540, OBART02G02550, OBART02G02570, OBART02G02580, OBART02G02610,
OBART02G02620, OBART02G02630, OBART02G02640, OBART02G02660, OBART02G02720, OBART02G02730, OBART02G02750, OBART02G02760, OBART02G02790, OBART02G02820, OBART02G02830, OBART02G02840, OBART02G02860, OBART02G02870, OBART02G02910, OBART02G02920, OBART02G02940, OBART02G02980, OBART02G03000, OBART02G03010, OBART02G03040, OBART02G03050, OBART02G03060, OBART02G03070, OBART02G03080,
OBART02G03100, OBART02G03140, OBART02G03150, OBART02G03160, OBART02G03210, OBART02G03220, OBART02G03270, OBART02G03280, OBART02G03290, OBART02G03300, OBART02G03310, OBART02G03320, OBART02G03340, OBART02G03390, OBART02G03400, OBART02G03410, OBART02G03420, OBART02G03430, OBART02G03440, OBART02G03460, OBART02G03470, OBART02G03490, OBART02G03520, OBART02G03540, OBART02G03550,
OBART02G03610, OBART02G03620, OBART02G03630, OBART02G03660, OBART02G03710, OBART02G03740, OBART02G03830, OBART02G03870, OBART02G03900, OBART02G03940, OBART02G03970, OBART02G03990, OBART02G04000, OBART02G04010, OBART02G04030, OBART02G04060, OBART02G04090, OBART02G04120, OBART02G04130, OBART02G04240, OBART02G04400, OBART02G04420, OBART02G04460, OBART02G04470, OBART02G04480,
OBART02G04490, OBART02G04510, OBART02G04520, OBART02G04530, OBART02G04560, OBART02G04570, OBART02G04590, OBART02G04600, OBART02G04610, OBART02G04630, OBART02G04640, OBART02G04650, OBART02G04680, OBART02G04730, OBART02G04800, OBART02G04810, OBART02G04830, OBART02G04930, OBART02G04940, OBART02G04980, OBART02G05030, OBART02G05040, OBART02G05050, OBART02G05060, OBART02G05080,
OBART02G05090, OBART02G05100, OBART02G05120, OBART02G05130, OBART02G05150, OBART02G05180, OBART02G05220, OBART02G05260, OBART02G05270, OBART02G05320, OBART02G05370, OBART02G05420, OBART02G05440, OBART02G05450, OBART02G05500, OBART02G05530, OBART02G05600, OBART02G05710, OBART02G05720, OBART02G05760, OBART02G05770, OBART02G05780, OBART02G05800, OBART02G05810, OBART02G05820,
OBART02G05830, OBART02G05840, OBART02G05860, OBART02G05870, OBART02G05880, OBART02G05900, OBART02G05940, OBART02G05950, OBART02G06010, OBART02G06020, OBART02G06050, OBART02G06070, OBART02G06100, OBART02G06140, OBART02G06190, OBART02G06200, OBART02G06220, OBART02G06230, OBART02G06270, OBART02G06280, OBART02G06300, OBART02G06330, OBART02G06360, OBART02G06380, OBART02G06390,
OBART02G06480, OBART02G06510, OBART02G06550, OBART02G06560, OBART02G06600, OBART02G06610, OBART02G06620, OBART02G06750, OBART02G06760, OBART02G06800, OBART02G06830, OBART02G06850, OBART02G06900, OBART02G06910, OBART02G06930, OBART02G06950, OBART02G06970, OBART02G06980, OBART02G06990, OBART02G07000, OBART02G07010, OBART02G07030, OBART02G07040, OBART02G07050, OBART02G07080,
OBART02G07110, OBART02G07130, OBART02G07150, OBART02G07180, OBART02G07200, OBART02G07250, OBART02G07300, OBART02G07320, OBART02G07340, OBART02G07380, OBART02G07400, OBART02G07410, OBART02G07480, OBART02G07510, OBART02G07520, OBART02G07540, OBART02G07560, OBART02G07570, OBART02G07620, OBART02G07660, OBART02G07710, OBART02G07780, OBART02G07790, OBART02G07800, OBART02G07810,
OBART02G07820, OBART02G07880, OBART02G07920, OBART02G07950, OBART02G07960, OBART02G07970, OBART02G07980, OBART02G08000, OBART02G08010, OBART02G08030, OBART02G08040, OBART02G08070, OBART02G08080, OBART02G08090, OBART02G08100, OBART02G08110, OBART02G08130, OBART02G08170, OBART02G08240, OBART02G08250, OBART02G08330, OBART02G08340, OBART02G08470, OBART02G08550, OBART02G08590,
OBART02G08630, OBART02G08640, OBART02G08660, OBART02G08680, OBART02G08710, OBART02G08740, OBART02G08750, OBART02G08760, OBART02G08800, OBART02G08820, OBART02G08880, OBART02G08890, OBART02G08910, OBART02G08920, OBART02G08930, OBART02G08950, OBART02G08980, OBART02G09000, OBART02G09010, OBART02G09060, OBART02G09070, OBART02G09150, OBART02G09220, OBART02G09240, OBART02G09250,
OBART02G09260, OBART02G09270, OBART02G09280, OBART02G09300, OBART02G09330, OBART02G09360, OBART02G09370, OBART02G09380, OBART02G09420, OBART02G09440, OBART02G09540, OBART02G09550, OBART02G09560, OBART02G09580, OBART02G09640, OBART02G09660, OBART02G09710, OBART02G09720, OBART02G09800, OBART02G09830, OBART02G09900, OBART02G09920, OBART02G09930, OBART02G09980, OBART02G09990,
OBART02G10010, OBART02G10170, OBART02G10180, OBART02G10220, OBART02G10270, OBART02G10300, OBART02G10320, OBART02G10330, OBART02G10340, OBART02G10370, OBART02G10380, OBART02G10400, OBART02G10410, OBART02G10440, OBART02G10470, OBART02G10490, OBART02G10520, OBART02G10530, OBART02G10540, OBART02G10550, OBART02G10560, OBART02G10570, OBART02G10580, OBART02G10600, OBART02G10610,
OBART02G10670, OBART02G10720, OBART02G10730, OBART02G10740, OBART02G10750, OBART02G10760, OBART02G10770, OBART02G10790, OBART02G10810, OBART02G10840, OBART02G10850, OBART02G10860, OBART02G10960, OBART02G10980, OBART02G11010, OBART02G11100, OBART02G11110, OBART02G11150, OBART02G11160, OBART02G11170, OBART02G11180, OBART02G11210, OBART02G11230, OBART02G11260, OBART02G11320,
OBART02G11330, OBART02G11380, OBART02G11410, OBART02G11420, OBART02G11450, OBART02G11490, OBART02G11500, OBART02G11510, OBART02G11530, OBART02G11540, OBART02G11550, OBART02G11580, OBART02G11620, OBART02G11630, OBART02G11750, OBART02G11760, OBART02G11780, OBART02G11810, OBART02G11830, OBART02G11870, OBART02G11910, OBART02G11980, OBART02G11990, OBART02G12010, OBART02G12020,
OBART02G12030, OBART02G12050, OBART02G12060, OBART02G12090, OBART02G12140, OBART02G12180, OBART02G12240, OBART02G12260, OBART02G12280, OBART02G12290, OBART02G12310, OBART02G12350, OBART02G12390, OBART02G12450, OBART02G12470, OBART02G12480, OBART02G12490, OBART02G12540, OBART02G12550, OBART02G12630, OBART02G12680, OBART02G12690, OBART02G12710, OBART02G12720, OBART02G12780,
OBART02G12810, OBART02G12820, OBART02G12890, OBART02G13000, OBART02G13010, OBART02G13020, OBART02G13060, OBART02G13110, OBART02G13120, OBART02G13130, OBART02G13150, OBART02G13170, OBART02G13190, OBART02G13200, OBART02G13230, OBART02G13240, OBART02G13250, OBART02G13270, OBART02G13300, OBART02G13320, OBART02G13330, OBART02G13340, OBART02G13350, OBART02G13400, OBART02G13430,
OBART02G13440, OBART02G13470, OBART02G13480, OBART02G13530, OBART02G13590, OBART02G13640, OBART02G13650, OBART02G13740, OBART02G13880, OBART02G13900, OBART02G13910, OBART02G13930, OBART02G14000, OBART02G14030, OBART02G14040, OBART02G14050, OBART02G14060, OBART02G14080, OBART02G14090, OBART02G14180, OBART02G14200, OBART02G14210, OBART02G14220, OBART02G14240, OBART02G14300,
OBART02G14320, OBART02G14330, OBART02G14400, OBART02G14490, OBART02G14500, OBART02G14520, OBART02G14530, OBART02G14650, OBART02G14660, OBART02G14680, OBART02G14700, OBART02G14710, OBART02G14730, OBART02G14740, OBART02G14790, OBART02G14800, OBART02G14820, OBART02G14830, OBART02G14840, OBART02G14950, OBART02G14960, OBART02G15080, OBART02G15100, OBART02G15120, OBART02G15130,
OBART02G15160, OBART02G15210, OBART02G15250, OBART02G15310, OBART02G15320, OBART02G15330, OBART02G15440, OBART02G15460, OBART02G15500, OBART02G15530, OBART02G15550, OBART02G15580, OBART02G15630, OBART02G15700, OBART02G15720, OBART02G15730, OBART02G15790, OBART02G15800, OBART02G15810, OBART02G15820, OBART02G15840, OBART02G15900, OBART02G15930, OBART02G15970, OBART02G15990,
OBART02G16000, OBART02G16010, OBART02G16020, OBART02G16030, OBART02G16100, OBART02G16150, OBART02G16190, OBART02G16270, OBART02G16290, OBART02G16410, OBART02G16450, OBART02G16470, OBART02G16500, OBART02G16510, OBART02G16530, OBART02G16570, OBART02G16590, OBART02G16610, OBART02G16650, OBART02G16680, OBART02G16730, OBART02G16920, OBART02G16930, OBART02G16960, OBART02G16980,
OBART02G17000, OBART02G17010, OBART02G17020, OBART02G17040, OBART02G17070, OBART02G17110, OBART02G17120, OBART02G17140, OBART02G17170, OBART02G17180, OBART02G17190, OBART02G17220, OBART02G17260, OBART02G17300, OBART02G17320, OBART02G17370, OBART02G17390, OBART02G17430, OBART02G17450, OBART02G17520, OBART02G17550, OBART02G17590, OBART02G17630, OBART02G17640, OBART02G17660,
OBART02G17670, OBART02G17680, OBART02G17690, OBART02G17730, OBART02G17740, OBART02G17770, OBART02G17820, OBART02G17830, OBART02G17840, OBART02G17910, OBART02G17930, OBART02G17950, OBART02G17970, OBART02G17990, OBART02G18050, OBART02G18070, OBART02G18140, OBART02G18160, OBART02G18210, OBART02G18250, OBART02G18260, OBART02G18290, OBART02G18340, OBART02G18400, OBART02G18430,
OBART02G18440, OBART02G18450, OBART02G18470, OBART02G18520, OBART02G18560, OBART02G18600, OBART02G18620, OBART02G18650, OBART02G18740, OBART02G18750, OBART02G18760, OBART02G18770, OBART02G18790, OBART02G18800, OBART02G18830, OBART02G18840, OBART02G18850, OBART02G18860, OBART02G18890, OBART02G18940, OBART02G18970, OBART02G19020, OBART02G19070, OBART02G19150, OBART02G19190,
OBART02G19240, OBART02G19290, OBART02G19310, OBART02G19330, OBART02G19360, OBART02G19380, OBART02G19430, OBART02G19460, OBART02G19470, OBART02G19500, OBART02G19510, OBART02G19540, OBART02G19550, OBART02G19560, OBART02G19570, OBART02G19580, OBART02G19620, OBART02G19640, OBART02G19670, OBART02G19740, OBART02G19760, OBART02G19800, OBART02G19850, OBART02G19910, OBART02G19930,
OBART02G19980, OBART02G20020, OBART02G20080, OBART02G20090, OBART02G20100, OBART02G20110, OBART02G20160, OBART02G20170, OBART02G20180, OBART02G20210, OBART02G20230, OBART02G20320, OBART02G20350, OBART02G20370, OBART02G20400, OBART02G20420, OBART02G20430, OBART02G20530, OBART02G20560, OBART02G20620, OBART02G20630, OBART02G20640, OBART02G20650, OBART02G20660, OBART02G20680,
OBART02G20700, OBART02G20720, OBART02G20750, OBART02G20760, OBART02G20780, OBART02G20800, OBART02G20850, OBART02G20880, OBART02G20890, OBART02G20900, OBART02G20920, OBART02G20930, OBART02G20940, OBART02G20950, OBART02G20970, OBART02G20980, OBART02G21050, OBART02G21060, OBART02G21070, OBART02G21110, OBART02G21130, OBART02G21140, OBART02G21150, OBART02G21170, OBART02G21180,
OBART02G21220, OBART02G21310, OBART02G21420, OBART02G21460, OBART02G21490, OBART02G21520, OBART02G21540, OBART02G21570, OBART02G21590, OBART02G21600, OBART02G21610, OBART02G21620, OBART02G21680, OBART02G21720, OBART02G21770, OBART02G21780, OBART02G21830, OBART02G21840, OBART02G21880, OBART02G21900, OBART02G21930, OBART02G21940, OBART02G21960, OBART02G22000, OBART02G22010,
OBART02G22070, OBART02G22080, OBART02G22210, OBART02G22320, OBART02G22390, OBART02G22400, OBART02G22440, OBART02G22460, OBART02G22490, OBART02G22520, OBART02G22540, OBART02G22560, OBART02G22670, OBART02G22680, OBART02G22710, OBART02G22730, OBART02G22740, OBART02G22750, OBART02G22760, OBART02G22770, OBART02G22780, OBART02G22850, OBART02G22920, OBART02G22950, OBART02G22980,
OBART02G23030, OBART02G23040, OBART02G23100, OBART02G23110, OBART02G23140, OBART02G23150, OBART02G23190, OBART02G23200, OBART02G23240, OBART02G23320, OBART02G23330, OBART02G23340, OBART02G23350, OBART02G23370, OBART02G23380, OBART02G23390, OBART02G23400, OBART02G23440, OBART02G23460, OBART02G23510, OBART02G23520, OBART02G23550, OBART02G23590, OBART02G23610, OBART02G23690,
OBART02G23740, OBART02G23750, OBART02G23760, OBART02G23800, OBART02G23820, OBART02G23840, OBART02G23850, OBART02G23900, OBART02G23910, OBART02G23940, OBART02G24010, OBART02G24040, OBART02G24050, OBART02G24080, OBART02G24090, OBART02G24120, OBART02G24140, OBART02G24160, OBART02G24180, OBART02G24190, OBART02G24230, OBART02G24240, OBART02G24260, OBART02G24310, OBART02G24320,
OBART02G24340, OBART02G24350, OBART02G24370, OBART02G24400, OBART02G24460, OBART02G24480, OBART02G24490, OBART02G24500, OBART02G24520, OBART02G24530, OBART02G24540, OBART02G24580, OBART02G24620, OBART02G24640, OBART02G24650, OBART02G24660, OBART02G24700, OBART02G24710, OBART02G24760, OBART02G24850, OBART02G24890, OBART02G24910, OBART02G24970, OBART02G25010, OBART02G25040,
OBART02G25050, OBART02G25090, OBART02G25110, OBART02G25120, OBART02G25140, OBART02G25190, OBART02G25200, OBART02G25220, OBART02G25260, OBART02G25290, OBART02G25340, OBART02G25360, OBART02G25390, OBART02G25410, OBART02G25540, OBART02G25660, OBART02G25680, OBART02G25710, OBART02G25730, OBART02G25770, OBART02G25790, OBART02G25870, OBART02G25930, OBART02G25990, OBART02G26000,
OBART02G26010, OBART02G26040, OBART02G26050, OBART02G26070, OBART02G26100, OBART02G26120, OBART02G26150, OBART02G26180, OBART02G26210, OBART02G26310, OBART02G26430, OBART02G26440, OBART02G26450, OBART02G26470, OBART02G26480, OBART02G26500, OBART02G26530, OBART02G26550, OBART02G26560, OBART02G26600, OBART02G26620, OBART02G26630, OBART02G26660, OBART02G26690, OBART02G26710,
OBART02G26780, OBART02G26820, OBART02G26830, OBART02G26880, OBART02G26900, OBART02G26910, OBART02G26940, OBART02G26950, OBART02G26970, OBART02G27020, OBART02G27050, OBART02G27120, OBART02G27210, OBART02G27240, OBART02G27250, OBART02G27260, OBART02G27270, OBART02G27350, OBART02G27370, OBART02G27380, OBART02G27400, OBART02G27410, OBART02G27450, OBART02G27470, OBART02G27480,
OBART02G27490, OBART02G27500, OBART02G27530, OBART02G27600, OBART02G27620, OBART02G27660, OBART02G27720, OBART02G27730, OBART02G27790, OBART02G27880, OBART02G27900, OBART02G27910, OBART02G27920, OBART02G27970, OBART02G28010, OBART02G28050, OBART02G28190, OBART02G28220, OBART02G28300, OBART02G28310, OBART02G28330, OBART02G28340, OBART02G28360, OBART02G28380, OBART02G28430,
OBART02G28450, OBART02G28460, OBART02G28470, OBART02G28480, OBART02G28490, OBART02G28510, OBART02G28520, OBART02G28530, OBART02G28570, OBART02G28620, OBART02G28670, OBART02G28720, OBART02G28730, OBART02G28740, OBART02G28750, OBART02G28780, OBART02G28840, OBART02G28850, OBART02G28900, OBART02G28910, OBART02G28950, OBART02G29020, OBART02G29030, OBART02G29040, OBART02G29050,
OBART02G29080, OBART02G29090, OBART02G29100, OBART02G29150, OBART02G29210, OBART02G29220, OBART02G29250, OBART02G29270, OBART02G29330, OBART02G29420, OBART02G29490, OBART02G29520, OBART02G29560, OBART02G29590, OBART02G29640, OBART02G29660, OBART02G29680, OBART02G29710, OBART02G29720, OBART02G29740, OBART02G29750, OBART02G29830, OBART02G29840, OBART02G29850, OBART02G29870,
OBART02G29940, OBART02G29980, OBART02G30010, OBART02G30020, OBART02G30040, OBART02G30050, OBART02G30090, OBART02G30120, OBART02G30160, OBART02G30190, OBART02G30260, OBART02G30280, OBART02G30290, OBART02G30300, OBART02G30310, OBART02G30320, OBART02G30330, OBART02G30390, OBART02G30410, OBART02G30430, OBART02G30470, OBART02G30480, OBART02G30520, OBART02G30550, OBART02G30570,
OBART02G30580, OBART02G30600, OBART02G30640, OBART02G30650, OBART02G30660, OBART02G30670, OBART02G30690, OBART02G30720, OBART02G30780, OBART02G30850, OBART02G30900, OBART02G30920, OBART02G30950, OBART02G31000, OBART02G31010, OBART02G31020, OBART02G31040, OBART02G31070, OBART02G31080, OBART02G31120, OBART02G31160, OBART02G31190, OBART02G31220, OBART02G31240, OBART02G31250,
OBART02G31270, OBART02G31320, OBART02G31350, OBART02G31360, OBART02G31410, OBART02G31450, OBART02G31460, OBART02G31480, OBART02G31490, OBART02G31500, OBART02G31640, OBART02G31670, OBART02G31680, OBART02G31720, OBART02G31730, OBART02G31750, OBART02G31800, OBART02G31830, OBART02G31840, OBART02G31850, OBART02G31870, OBART02G31890, OBART02G31920, OBART02G31930, OBART02G31950,
OBART02G31980, OBART02G32010, OBART02G32040, OBART02G32050, OBART02G32060, OBART02G32070, OBART02G32080, OBART02G32180, OBART02G32200, OBART02G32210, OBART02G32220, OBART02G32240, OBART02G32270, OBART02G32280, OBART02G32300, OBART02G32370, OBART02G32380, OBART02G32410, OBART02G32460, OBART02G32540, OBART02G32560, OBART02G32570, OBART02G32610, OBART02G32630, OBART02G32670,
OBART02G32710, OBART02G32740, OBART02G32790, OBART02G32870, OBART02G32930, OBART02G32940, OBART02G32950, OBART02G32960, OBART02G32990, OBART02G33020, OBART02G33060, OBART02G33170, OBART02G33180, OBART02G33240, OBART02G33260, OBART02G33270, OBART02G33300, OBART02G33310, OBART02G33320, OBART02G33420, OBART02G33440, OBART02G33470, OBART02G33520, OBART02G33540, OBART02G33690,
OBART02G33720, OBART02G33740, OBART02G33760, OBART02G33770, OBART02G33800, OBART02G33820, OBART02G33840, OBART02G33850, OBART02G33860, OBART02G33880, OBART02G33930, OBART02G33950, OBART02G33960, OBART02G34010, OBART02G34030, OBART02G34080, OBART02G34090, OBART02G34170, OBART02G34200, OBART02G34270, OBART02G34280, OBART02G34290, OBART02G34310, OBART02G34340, OBART02G34350,
OBART02G34360, OBART02G34400, OBART02G34420, OBART02G34430, OBART02G34520, OBART02G34540, OBART02G34550, OBART02G34590, OBART02G34600, OBART02G34610, OBART02G34660, OBART02G34690, OBART02G34700, OBART02G34710, OBART02G34840, OBART02G34860, OBART02G34890, OBART02G34900, OBART02G34910, OBART02G34920, OBART02G34960, OBART02G34970, OBART02G34980, OBART02G35000, OBART02G35050,
OBART02G35060, OBART02G35070, OBART02G35080, OBART02G35110, OBART02G35140, OBART02G35150, OBART02G35170, OBART02G35180, OBART02G35230, OBART02G35240, OBART02G35250, OBART02G35280, OBART02G35290, OBART02G35310, OBART02G35320, OBART02G35330, OBART02G35340, OBART02G35350, OBART02G35370, OBART02G35380, OBART02G35400, OBART02G35430, OBART02G35460, OBART02G35520, OBART02G35530,
OBART02G35540, OBART02G35610, OBART02G35620, OBART02G35640, OBART02G35650, OBART02G35670, OBART02G35680, OBART02G35700, OBART02G35760, OBART02G35770, OBART02G35800, OBART02G35840, OBART02G35870, OBART02G35890, OBART02G35900, OBART02G35910, OBART02G35920, OBART02G35930, OBART02G35940, OBART02G35950, OBART02G35960, OBART02G35980, OBART02G36000, OBART02G36060, OBART02G36240,
OBART02G36270, OBART02G36280, OBART02G36290, OBART02G36300, OBART02G36310, OBART02G36320, OBART02G36360, OBART02G36370, OBART02G36380, OBART02G36390, OBART02G36410, OBART02G36430, OBART02G36450, OBART02G36500, OBART02G36510, OBART02G36540, OBART02G36550, OBART02G36560, OBART02G36710, OBART02G36770, OBART02G36780, OBART02G36890, OBART02G36930, OBART02G36950, OBART02G37010,
OBART02G37050, OBART02G37070, OBART02G37080, OBART02G37090, OBART02G37100, OBART02G37110, OBART02G37120, OBART02G37140, OBART02G37150, OBART02G37170, OBART02G37190, OBART02G37200, OBART02G37220, OBART02G37250, OBART02G37260, OBART02G37270, OBART02G37280, OBART02G37320, OBART02G37340, OBART02G37350, OBART02G37410, OBART02G37420, OBART02G37480, OBART02G37490, OBART02G37510,
OBART02G37550, OBART02G37590, OBART02G37640, OBART02G37650, OBART02G37680, OBART02G37730, OBART02G37740, OBART02G37820, OBART02G37860, OBART02G37900, OBART02G37950, OBART02G37960, OBART02G37990, OBART02G38010, OBART02G38030, OBART02G38040, OBART02G38090, OBART02G38100, OBART02G38110, OBART02G38130, OBART02G38170, OBART02G38190, OBART02G38210, OBART02G38220, OBART02G38330,
OBART02G38360, OBART02G38370, OBART02G38380, OBART02G38410, OBART02G38430, OBART02G38450, OBART02G38490, OBART02G38500, OBART03G00010, OBART03G00050, OBART03G00060, OBART03G00100, OBART03G00120, OBART03G00160, OBART03G00190, OBART03G00270, OBART03G00300, OBART03G00370, OBART03G00380, OBART03G00420, OBART03G00550, OBART03G00570, OBART03G00600, OBART03G00610, OBART03G00620,
OBART03G00650, OBART03G00660, OBART03G00670, OBART03G00680, OBART03G00730, OBART03G00750, OBART03G00780, OBART03G00790, OBART03G00820, OBART03G00840, OBART03G00860, OBART03G00870, OBART03G00910, OBART03G00960, OBART03G00980, OBART03G01000, OBART03G01010, OBART03G01030, OBART03G01070, OBART03G01080, OBART03G01110, OBART03G01150, OBART03G01170, OBART03G01180, OBART03G01250,
OBART03G01280, OBART03G01290, OBART03G01340, OBART03G01350, OBART03G01410, OBART03G01420, OBART03G01450, OBART03G01460, OBART03G01470, OBART03G01480, OBART03G01510, OBART03G01520, OBART03G01540, OBART03G01550, OBART03G01570, OBART03G01610, OBART03G01640, OBART03G01650, OBART03G01710, OBART03G01720, OBART03G01800, OBART03G01810, OBART03G01820, OBART03G01900, OBART03G01970,
OBART03G01980, OBART03G02000, OBART03G02030, OBART03G02040, OBART03G02050, OBART03G02060, OBART03G02080, OBART03G02150, OBART03G02160, OBART03G02170, OBART03G02200, OBART03G02210, OBART03G02230, OBART03G02250, OBART03G02260, OBART03G02270, OBART03G02280, OBART03G02330, OBART03G02360, OBART03G02370, OBART03G02420, OBART03G02520, OBART03G02620, OBART03G02650, OBART03G02660,
OBART03G02710, OBART03G02720, OBART03G02730, OBART03G02810, OBART03G02820, OBART03G02840, OBART03G02850, OBART03G02860, OBART03G02880, OBART03G02920, OBART03G02950, OBART03G02960, OBART03G02970, OBART03G03080, OBART03G03110, OBART03G03210, OBART03G03220, OBART03G03240, OBART03G03250, OBART03G03270, OBART03G03330, OBART03G03370, OBART03G03400, OBART03G03410, OBART03G03430,
OBART03G03500, OBART03G03550, OBART03G03560, OBART03G03640, OBART03G03660, OBART03G03700, OBART03G03750, OBART03G03770, OBART03G03800, OBART03G03810, OBART03G03850, OBART03G03870, OBART03G03970, OBART03G03990, OBART03G04000, OBART03G04040, OBART03G04100, OBART03G04120, OBART03G04150, OBART03G04190, OBART03G04240, OBART03G04260, OBART03G04270, OBART03G04280, OBART03G04290,
OBART03G04330, OBART03G04340, OBART03G04350, OBART03G04380, OBART03G04400, OBART03G04410, OBART03G04500, OBART03G04510, OBART03G04560, OBART03G04570, OBART03G04590, OBART03G04620, OBART03G04650, OBART03G04680, OBART03G04750, OBART03G04770, OBART03G04780, OBART03G04800, OBART03G04840, OBART03G04860, OBART03G04870, OBART03G04890, OBART03G04900, OBART03G04910, OBART03G04920,
OBART03G04930, OBART03G05030, OBART03G05090, OBART03G05110, OBART03G05140, OBART03G05150, OBART03G05180, OBART03G05190, OBART03G05200, OBART03G05220, OBART03G05250, OBART03G05280, OBART03G05290, OBART03G05320, OBART03G05380, OBART03G05390, OBART03G05440, OBART03G05450, OBART03G05460, OBART03G05480, OBART03G05520, OBART03G05530, OBART03G05570, OBART03G05600, OBART03G05630,
OBART03G05700, OBART03G05710, OBART03G05720, OBART03G05740, OBART03G05770, OBART03G05780, OBART03G05800, OBART03G05810, OBART03G05820, OBART03G05850, OBART03G05860, OBART03G05910, OBART03G05950, OBART03G05990, OBART03G06010, OBART03G06040, OBART03G06080, OBART03G06220, OBART03G06230, OBART03G06260, OBART03G06280, OBART03G06320, OBART03G06340, OBART03G06350, OBART03G06360,
OBART03G06420, OBART03G06460, OBART03G06480, OBART03G06530, OBART03G06540, OBART03G06580, OBART03G06620, OBART03G06720, OBART03G06760, OBART03G06770, OBART03G06790, OBART03G06830, OBART03G06850, OBART03G06860, OBART03G06870, OBART03G06880, OBART03G06910, OBART03G06930, OBART03G06970, OBART03G06990, OBART03G07050, OBART03G07060, OBART03G07120, OBART03G07150, OBART03G07160,
OBART03G07210, OBART03G07220, OBART03G07230, OBART03G07260, OBART03G07330, OBART03G07340, OBART03G07350, OBART03G07360, OBART03G07370, OBART03G07410, OBART03G07420, OBART03G07430, OBART03G07440, OBART03G07450, OBART03G07460, OBART03G07530, OBART03G07540, OBART03G07570, OBART03G07600, OBART03G07610, OBART03G07680, OBART03G07690, OBART03G07710, OBART03G07720, OBART03G07750,
OBART03G07760, OBART03G07770, OBART03G07780, OBART03G07840, OBART03G07860, OBART03G07870, OBART03G07880, OBART03G07890, OBART03G07930, OBART03G07950, OBART03G07960, OBART03G07970, OBART03G07990, OBART03G08000, OBART03G08050, OBART03G08060, OBART03G08070, OBART03G08080, OBART03G08130, OBART03G08190, OBART03G08230, OBART03G08240, OBART03G08260, OBART03G08280, OBART03G08300,
OBART03G08320, OBART03G08360, OBART03G08370, OBART03G08380, OBART03G08390, OBART03G08400, OBART03G08410, OBART03G08450, OBART03G08490, OBART03G08510, OBART03G08550, OBART03G08580, OBART03G08620, OBART03G08650, OBART03G08660, OBART03G08670, OBART03G08680, OBART03G08740, OBART03G08770, OBART03G08780, OBART03G08820, OBART03G08920, OBART03G08940, OBART03G08960, OBART03G08990,
OBART03G09000, OBART03G09010, OBART03G09060, OBART03G09070, OBART03G09100, OBART03G09120, OBART03G09160, OBART03G09260, OBART03G09270, OBART03G09280, OBART03G09300, OBART03G09320, OBART03G09340, OBART03G09370, OBART03G09460, OBART03G09480, OBART03G09490, OBART03G09570, OBART03G09590, OBART03G09630, OBART03G09660, OBART03G09680, OBART03G09750, OBART03G09760, OBART03G09780,
OBART03G09790, OBART03G09810, OBART03G09870, OBART03G09920, OBART03G09930, OBART03G10020, OBART03G10030, OBART03G10040, OBART03G10050, OBART03G10060, OBART03G10110, OBART03G10120, OBART03G10160, OBART03G10210, OBART03G10340, OBART03G10360, OBART03G10380, OBART03G10410, OBART03G10420, OBART03G10440, OBART03G10450, OBART03G10530, OBART03G10540, OBART03G10660, OBART03G10670,
OBART03G10690, OBART03G10710, OBART03G10820, OBART03G10860, OBART03G10890, OBART03G10910, OBART03G10980, OBART03G11070, OBART03G11080, OBART03G11090, OBART03G11100, OBART03G11190, OBART03G11200, OBART03G11220, OBART03G11300, OBART03G11370, OBART03G11380, OBART03G11400, OBART03G11420, OBART03G11430, OBART03G11470, OBART03G11510, OBART03G11550, OBART03G11580, OBART03G11610,
OBART03G11640, OBART03G11740, OBART03G11900, OBART03G11920, OBART03G11970, OBART03G11980, OBART03G12010, OBART03G12040, OBART03G12050, OBART03G12060, OBART03G12100, OBART03G12160, OBART03G12270, OBART03G12300, OBART03G12320, OBART03G12330, OBART03G12350, OBART03G12370, OBART03G12380, OBART03G12410, OBART03G12420, OBART03G12460, OBART03G12510, OBART03G12530, OBART03G12560,
OBART03G12570, OBART03G12580, OBART03G12590, OBART03G12600, OBART03G12680, OBART03G12720, OBART03G12750, OBART03G12770, OBART03G12780, OBART03G12810, OBART03G12830, OBART03G12910, OBART03G12920, OBART03G12980, OBART03G12990, OBART03G13030, OBART03G13070, OBART03G13080, OBART03G13110, OBART03G13170, OBART03G13180, OBART03G13210, OBART03G13220, OBART03G13260, OBART03G13270
